Organism: Arabidopsis thaliana
Source: MapMan bin assignment (PLAZA 5.0)

Genes assigned to this bin (3):
- EOL1 (ETO1-like 1)
- ETO1 (tetratricopeptide repeat (TPR)-containing protein)
- EOL2 (ETO1-like 2)

MapMan bin: Phytohormone action > ethylene > biosynthesis > regulatory substrate adaptor of CUL3-BTB E3 ubiquitin ligase (ETO)
Identifier: 11.5.1.3
Parent bin: Phytohormone action > ethylene > biosynthesis
